Path2Models BMID000000141923: D-Glutamine and D-glutamate metabolism
Organism: Wolbachia sp. subsp. Drosophila simulans (strain wRi)
6 reactions and 9 genes.
The model assigns no subsystems; reactions are grouped by the KEGG pathway of their KEGG reaction, so a group may be only a fragment of its pathway. Arrows are two-way because the pipeline did not curate directions.

reaction | equation | compartment | EC | gene rule | PMID
MNXR5205_i: UDP-N-acetylmuramoyl-L-alanine:D-glutamate ligase(ADP-forming) | H(+) + ADP + phosphate + UDP-N-acetylmuramoyl-L-alanyl-D-glutamate(4-) <=> UDP-N-acetylmuramoyl-L-alaninate(3-) + ATP + D-glutamate | intracellular | 6.3.2.9 | WRi_008130 or MetaCyc_GHAN_766_MONOMER | -
MNXR31606_i: glutamate racemase | L-glutamate <=> D-glutamate | intracellular | 5.1.1.3 | - | -
MNXR55986_i: UDP-N-acetylmuramate:L-alanine ligase (ADP-forming) | H(+) + UDP-N-acetylmuramoyl-L-alaninate(3-) + ADP + phosphate <=> ATP + L-alanine zwitterion + UDP-N-acetyl-alpha-D-muramate | intracellular | 6.3.2.8 | WRi_002500 or MetaCyc_GHAN_229_MONOMER | -
MNXR32746_i: L-Glutamine amidohydrolase | H2O + L-glutamine zwitterion <=> NH4(+) + L-glutamate | intracellular | 1.4.1.13, 1.4.7.1, 3.5.1.2, 3.5.1.38, 4.3.3.6, 6.3.5.4, 6.3.5.5 | WRi_013520 or MetaCyc_GHAN_488_MONOMER or MetaCyc_GHAN_1250_MONOMER | -
MNXR32818_i: L-glutamate:NAD+ oxidoreductase (deaminating) | H2O + NAD(+) + L-glutamate <=> H(+) + NADH(2-) + NH4(+) + 2-oxoglutarate | intracellular | 1.4.1.2, 1.4.1.3, 1.4.1.4 | WRi_002120 or WRi_009850 | -
MNXR33333_i: L-Glutamate:NADP+ oxidoreductase (deaminating) | H2O + NADP(+) + L-glutamate <=> H(+) + NH4(+) + 2-oxoglutarate + NADPH | intracellular | 1.4.1.13, 1.4.1.2, 1.4.1.3, 1.4.1.4 | WRi_002120 or WRi_009850 | -